3,4-dihydroxybenzoate biosynthesis in Aspergillus novoparasiticus

Class: Aromatic compound metabolism. Proteins placed by automatic annotation (unreviewed entries).

Sub-pathway: 3,4-dihydroxybenzoate from 3-dehydroquinate
Step 1 of 2: 3-dehydroquinate dehydratase (EC 4.2.1.10). Genes: qutE (BDV33DRAFT_232034, A0A5N6ELZ9)
  3-dehydroquinate = 3-dehydroshikimate + H2O [RHEA:21096]
